Other types of O-glycan biosynthesis - Eutrema salsugineum (saltwater cress)
KEGG pathway eus00514
Organism: Eutrema salsugineum (saltwater cress) (Eukaryotes > Plants > Eudicots > Mustard family)
Genes are placed on KEGG's reference pathway by orthology. The organism may not use every step.
Class: Metabolism > Glycan biosynthesis and metabolism

Reactions
GDP-L-fucose + [Protein]-L-serine <=> GDP + G13052 (R09295, EC 2.4.1.221). Catalysed by peptide-O-fucosyltransferase: EUTSA_v10007186mg, EUTSA_v10011359mg, EUTSA_v10013133mg.
UDP-N-acetyl-D-glucosamine + [Protein]-L-serine <=> UDP + G12573 (R09304, EC 2.4.1.255). Catalysed by protein O-GlcNAc transferase: EUTSA_v10019996mg, EUTSA_v10020017mg.

Other genes on the map
EUTSA_v10020079mg: hypothetical protein [K20781; EC 2.4.1.-]
EUTSA_v10000212mg: hypothetical protein [K20782; EC 2.4.2.58]
EUTSA_v10004426mg: hypothetical protein [K20782; EC 2.4.2.58]
EUTSA_v10013935mg: hypothetical protein [K20782; EC 2.4.2.58]
EUTSA_v10007712mg: hypothetical protein [K20783; EC 2.4.2.-]
EUTSA_v10018600mg: hypothetical protein [K20783; EC 2.4.2.-]
EUTSA_v10016368mg: hypothetical protein [K20784; EC 2.4.2.-]
